A KEGG organism pathway
Organism: Olleya aquimaris (Prokaryotes > Bacteria > Bacteroidota > Olleya)
Derived from the reference map by orthology, which does not show that the pathway is active here.

## Reactions
  di-trans,poly-cis-Undecaprenyl diphosphate => di-trans,poly-cis-Undecaprenyl phosphate. di-trans,poly-cis-Undecaprenyl diphosphate + H2O <=> di-trans,poly-cis-Undecaprenyl phosphate + Orthophosphate (R05627, EC 3.6.1.27). Catalysed by undecaprenyl-diphosphatase: DZC78_11735; undecaprenyl-diphosphatase: DZC78_05540.

The pathway described above: Teichoic acid biosynthesis - Olleya aquimaris
KEGG pathway oaq00552
Class: Metabolism > Glycan biosynthesis and metabolism

Teichoic acids (TAs) are a class of cell surface glycopolymers found in the cell wall of Gram-positive bacteria. They are anionic polymers consisting of glycerol phosphate (GroP) or ribitol phosphate (RboP) repeat units linked by phosphodiester bonds. There are two types of teichoic acids: wall teichoic acid (WTA), which is attached to peptidoglycan by a disaccharide linkage unit, and lipoteichoic acid (LTA), which is attached to the plasma membrane by the Glc-DAG anchor. The repat units of both WTA and LTA may further be modified by glycosyl residues and/or D-alanine esters, generating structural variations.
